# Styrene degradation - Caulobacter mirabilis
KEGG pathway cmb00643
Organism: Caulobacter mirabilis (Prokaryotes > Bacteria > Alphaproteobacteria > Caulobacter)
Derived from the reference map by orthology, which does not show that the pathway is active here.
Class: Metabolism > Xenobiotics biodegradation and metabolism

Reactions
  Homogentisate => 4-Maleylacetoacetate. Homogentisate + Oxygen <=> 4-Maleylacetoacetate (R02519, EC 1.13.11.5). Catalysed by homogentisate 1,2-dioxygenase: CSW64_07305.
  4-Maleylacetoacetate <=> 4-Fumarylacetoacetate (R03181, EC 5.2.1.2). Catalysed by maleylacetoacetate isomerase: maiA (CSW64_01175).
  4-Fumarylacetoacetate => Fumarate + Acetoacetate. Acetoacetate + Fumarate <=> 4-Fumarylacetoacetate + H2O (R01364, EC 3.7.1.2). Catalysed by fumarylacetoacetate (FAA) hydrolase: CSW64_07325.
  Acrylamide => Acrylic acid. Acrylic acid + Ammonia <=> Acrylamide + H2O (R05551, EC 3.5.1.4). Catalysed by amidase: CSW64_12070, CSW64_16500, CSW64_05255, CSW64_07000, CSW64_08915, CSW64_08920.
  2-Phenylacetamide => Phenylacetic acid. 2-Phenylacetamide + H2O <=> Phenylacetic acid + Ammonia (R02540, EC 3.5.1.4). Catalysed by amidase: CSW64_12070, CSW64_16500, CSW64_05255, CSW64_07000, CSW64_08915, CSW64_08920.
